Predicted complex ATP2A3-DDOST-FAAH-OSTC and others
Organism: Homo sapiens
Complex Portal accession: CPX-15118

Components:
FAAH (Fatty-acid amide hydrolase 1, UniProt O00519)
DDOST (Dolichyl-diphosphooligosaccharide--protein glycosyltransferase 48 kDa subunit, UniProt P39656)
TEX2 (Testis-expressed protein 2, UniProt Q8IWB9)
ATP2A3 (Sarcoplasmic/endoplasmic reticulum calcium ATPase 3, UniProt Q93084)
OSTC (Oligosaccharyltransferase complex subunit OSTC, UniProt Q9NRP0)

hu.MAP: huMAP3_05358.1
Evidence: machine learning method evidence used in automatic assertion (ECO:0008004)